Organism: Komagataeibacter melaceti. Proteins placed by automatic annotation (unreviewed entries).

Sub-pathway: (S)-allantoin from urate
Step 3 of 3: 2-oxo-4-hydroxy-4-carboxy-5-ureidoimidazoline decarboxylase (EC 4.1.1.97). Genes: uraD (DY926_10315, A0A371YZL3)
  5-hydroxy-2-oxo-4-ureido-2,5-dihydro-1H-imidazole-5-carboxylate + H(+) = (S)-allantoin + CO2 [RHEA:26301]

Pathway: urate degradation (purine metabolism) in Komagataeibacter melaceti.
